schwannomatosis
Mus musculus, Rat Genome Database disease ontology annotations

A RASopathy characterized by the development of schwannomas or hybrid nerve sheath tumors.

Identifier: DOID:3204
Synonyms: congenital cutaneous neurilemmomatosis; neurilemmomatosis; neurinomatosis; SWN
Parent terms: is a RASopathy; is a neurilemmoma; is a neurofibromatosis
Child terms with annotated genes: schwannomatosis 1 (3); schwannomatosis 2 (2); vestibular schwannomatosis (3)
Evidence codes: ISO sequence orthology

Genes annotated directly (2):
- Lztr1 (leucine-zipper-like transcriptional regulator, 1): ISO from ClinVar PMID:16199547; ISO from CTD PMID:24362817; ISO PMID:25480913; 2 more
- Smarcb1 (SWI/SNF related BAF chromatin remodeling complex subunit B1): ISO PMID:22038540; ISO from CTD PMID:24362817; ISO from ClinVar PMID:25741868; 2 more

Further genes annotated to more specific terms (4):
- Lrsam1 (leucine rich repeat and sterile alpha motif containing 1)
- Nf2 (neurofibromin 2)
- Smarce1 (SWI/SNF related BAF chromatin remodeling complex subunit E1)
- Vegfa (vascular endothelial growth factor A)
